Nucleocytoplasmic transport - Sorghum bicolor (sorghum)
KEGG pathway sbi03013
Organism: Sorghum bicolor (sorghum) (Eukaryotes > Plants > Monocots > Grass family)
Derived from the reference map by orthology, which does not show that the pathway is active here.
Class: Genetic Information Processing > Translation

## Genes
110429832: aladin [K14320]
8065585: zinc finger CCCH domain-containing protein 46 isoform X1 [K14321]
8061421: protein GLE1 [K18723]
8085458: DEAD-box ATP-dependent RNA helicase 38 [K18655; EC 5.6.2.7]
110437059: protein RAE1 isoform X1 [K14298]
8058208: protein RAE1 [K14298]
110429746: nuclear pore complex protein NUP98A-like isoform X1 [K14297]
8059807: nuclear pore complex protein NUP96 [K14297]
8073687: nuclear pore complex protein NUP98A [K14297]
8074468: nuclear pore complex protein NUP214 isoform X1 [K14317]
8085294: nuclear pore complex protein NUP214 [K14317]
8063938: nuclear pore complex protein NUP88 [K14318]
8072471: RAN GTPase-activating protein 2 [K14319]
8072476: RAN GTPase-activating protein 2 [K14319]
8057676: SUMO-conjugating enzyme SCE1 isoform X2 [K10577]
8057678: SUMO-conjugating enzyme SCE1 [K10577]
8060432: SUMO-conjugating enzyme SCE1 isoform X2 [K10577]
8061341: SUMO-conjugating enzyme SCE1 [K10577]
8085719: SUMO-conjugating enzyme SCE1 [K10577]
8069957: nuclear pore complex protein NUP160 [K14303]
8075564: nuclear pore complex protein NUP85 [K14304]
110432901: protein transport protein SEC13 homolog B-like [K14004]
8081004: protein transport protein SEC13 homolog B [K14004]
8081406: protein transport protein SEC13 homolog B [K14004]
8068347: nuclear pore complex protein NUP107 [K14301]
8085268: nuclear pore complex protein NUP133 [K14300]
8054396: protein SEH1 isoform X1 [K14299]
8073287: nuclear pore complex protein NUP43 [K14305]
8060118: nuclear pore complex protein NUP62 isoform X1 [K14306]
110433043: nuclear pore complex protein NUP58-like [K14307]
8083971: nuclear pore complex protein NUP58 isoform X1 [K14307]
8057307: nuclear pore complex protein NUP54 [K14308]
8071657: nuclear pore complex protein NUP205 [K14310]
8067606: uncharacterized protein LOC8067606 [K14311]
8056867: nuclear pore complex protein NUP155 [K14312]
8082655: nuclear pore complex protein NUP93A [K14309]
8067925: nuclear pore complex protein NUP35 isoform X1 [K14313]
8080518: nuclear pore complex protein NUP35 [K14313]
8076023: uncharacterized protein LOC8076023 [K14315]
8061681: nuclear pore complex protein GP210 [K14314]
8058224: transmembrane protein 33 homolog isoform X1 [K20724]
8065311: uncharacterized protein LOC8065311 [K20724]
8082510: uncharacterized protein LOC8082510 [K20724]
8075727: nuclear-pore anchor [K09291]
110433951: importin subunit alpha-1a [K15042]
8059116: importin subunit alpha-2 [K15042]
8069539: importin subunit alpha-1b [K15042]
8074473: importin subunit alpha-1b isoform X1 [K15042]
8086335: importin subunit alpha-1b [K15042]
8061328: importin subunit beta-1 [K14293]
8068094: importin subunit beta-1 [K14293]
8074036: importin subunit beta-1 [K14293]
8076521: transportin-1 [K18752]
8066045: transportin MOS14 isoform X1 [K15436]
8070484: transportin MOS14 [K15436]
8078817: importin-4 [K20221]
8055684: importin-5 [K20222]
8062946: importin-5 [K20222]
8056672: importin beta-like SAD2 [K20223]
8062095: importin-9 isoform X1 [K20224]
8084988: importin-11 [K25201]
110430034: snurportin-1 [K13151]
8057329: protein EXPORTIN 1A isoform X1 [K14290]
8059248: protein EXPORTIN 1A isoform X1 [K14290]
8063379: exportin-2 [K18423]
8060675: exportin-T [K14288]
8067421: exportin-4 isoform X1 [K25203]
8086353: protein HASTY 1 [K14289]
8077302: exportin-7-A isoform X1 [K18460]
110433845: GTP-binding nuclear protein Ran-2-like [K07936]
8082248: GTP-binding nuclear protein Ran-3 [K07936]
8083787: GTP-binding nuclear protein Ran-2 [K07936]
8084813: GTP-binding nuclear protein Ran-1 [K07936]
110430915: elongation factor 1-alpha [K03231]
110430916: elongation factor 1-alpha [K03231]
110430917: elongation factor 1-alpha [K03231]
110430918: elongation factor 1-alpha [K03231]
8081751: elongation factor 1-alpha [K03231]
8078598: uncharacterized protein LOC8078598 [K14291]
8082662: LOW QUALITY PROTEIN: nuclear cap-binding protein subunit 1 [K12882]
8059673: nuclear cap-binding protein subunit 2 [K12883]
110434060: 60S ribosomal export protein NMD3-like [K07562]
8055149: 60S ribosomal export protein NMD3 [K07562]
8061422: RNA-binding protein 8A [K12876]
8069545: RNA-binding protein 8A [K12876]
8071298: uncharacterized RNA-binding protein C23A1.09 [K12876]
8063753: protein mago nashi homolog [K12877]
8064355: protein mago nashi homolog [K12877]
8084458: DEAD-box ATP-dependent RNA helicase 2 [K13025; EC 5.6.2.7]
110431408: formin-like protein 5 [K12875]
8055038: histone deacetylase complex subunit SAP18 [K14324]
8077388: serine/arginine-rich splicing factor SR45 [K14325]
8063414: pinin [K13114]
8061518: THO complex subunit 4D [K12881]
8069134: THO complex subunit 4B isoform X1 [K12881]
8075639: THO complex subunit 4D [K12881]
8084918: THO complex subunit 4A [K12881]
8155439: uncharacterized protein LOC8155439 [K12881]
8077469: regulator of nonsense transcripts 1 homolog isoform X2 [K14326; EC 5.6.2.5, 5.6.2.3]
8074783: regulator of nonsense transcripts UPF2 isoform X1 [K14327]
8080328: regulator of nonsense transcripts UPF3 isoform X1 [K14328]
110430204: DEAD-box ATP-dependent RNA helicase 15-like [K12812; EC 5.6.2.7]
110433915: DEAD-box ATP-dependent RNA helicase 15 [K12812; EC 5.6.2.7]
110436881: serine/arginine repetitive matrix protein 1 isoform X1 [K13171]
110431782: partner of Y14 and mago isoform X1 [K14294]
8078017: THO complex subunit 1 isoform X2 [K12878]
8078728: THO complex subunit 2 [K12879]
8084169: THO complex subunit 2 isoform X1 [K12879]
8078925: THO complex subunit 5A isoform X1 [K13174]
8055579: THO complex subunit 6 [K13175]
8077975: THO complex subunit 7B [K13176]
8071866: THO complex subunit 3 [K12880]
